Cornified envelope formation - Bemisia tabaci (sweet potato whitefly)
KEGG pathway btab04382
Organism: Bemisia tabaci (sweet potato whitefly) (Eukaryotes > Animals > Insects > other Insecta)
Projected from a reference pathway through KEGG orthologs, so not all of it need apply to this organism.
Class: Organismal Systems > Development and regeneration

Genes
* 109029755: serine palmitoyltransferase 2-like [K00654; EC 2.3.1.50]
* Spt-I (109033207): serine palmitoyltransferase 1 [K00654; EC 2.3.1.50]
* 109039890: serine palmitoyltransferase 2-like [K00654; EC 2.3.1.50]
* GlcT (109033229): ceramide glucosyltransferase [K00720; EC 2.4.1.80]
* Gba1b (109036780): glucosylceramidase [K01201; EC 3.2.1.45]
* 109034866: furin-like protease 1, isoforms 1/1-X/2 isoform X1 [K01349; EC 3.4.21.75]
* 109038490: bleomycin hydrolase isoform X1 [K01372; EC 3.4.22.40]
* Pp2A-29B (109032342): serine\/threonine-protein phosphatase 2A 65 kDa regulatory subunit A alpha isoform [K03456]
* tws (109036390): protein phosphatase PP2A 55 kDa regulatory subunit isoform X1 [K04354]
* mts (109044302): serine/threonine-protein phosphatase 2A catalytic subunit alpha isoform [K04382; EC 3.1.3.16]
* 109029707: annulin-like [K05619; EC 2.3.2.13]
* 109029717: hemocyte protein-glutamine gamma-glutamyltransferase-like [K05619; EC 2.3.2.13]
* pyd (109035990): tight junction protein 1 [K05701]
* 109030643: collagen alpha-2(IV) chain-like [K06237]
* vkg (109035775): collagen alpha-5(IV) chain isoform X1 [K06237]
* LanA (109029840): laminin, alpha 3/5 [K06240]
* 109041457: prostasin [K08664; EC 3.4.21.-]
* 109031476: long-chain fatty acid transport protein 1-like [K08745; EC 6.2.1.-]
* 109040304: long-chain fatty acid transport protein 4-like isoform X1 [K08745; EC 6.2.1.-]
* 109029930: elongation of very long chain fatty acids protein 4-like [K10249; EC 2.3.1.199]
* 109033839: elongation of very long chain fatty acids protein AAEL008004-like [K10249; EC 2.3.1.199]
* 109033905: elongation of very long chain fatty acids protein 4-like [K10249; EC 2.3.1.199]
* 109034811: elongation of very long chain fatty acids protein AAEL008004-like [K10249; EC 2.3.1.199]
* 109040551: elongation of very long chain fatty acids protein 4-like [K10249; EC 2.3.1.199]
* shot (109039980): dystonin [K10382]
* 109036861: serine\/threonine-protein phosphatase 2A regulatory subunit B'' subunit gamma-like [K11583]
* 109044277: uncharacterized protein LOC109044277 isoform X1 [K11583]
* wdb (109042074): serine\/threonine-protein phosphatase 2A 56 kDa regulatory subunit epsilon isoform isoform X1 [K11584]
* 109042721: serine\/threonine-protein phosphatase 2A 56 kDa regulatory subunit gamma isoform-like isoform X1 [K11584]
* 109036949: non-lysosomal glucosylceramidase [K17108; EC 3.2.1.45]
* Liprin-gamma (109035191): kazrin [K28344]
